CTP biosynthesis via salvage pathway in Loxia curvirostra

Class: Pyrimidine metabolism. Proteins placed by automatic annotation (unreviewed entries).

Sub-pathway: CTP from cytidine
Step 1 of 3: uridine/cytidine kinase (EC 2.7.1.48). Genes: Uck1 (LOXCUR_R07929, A0A7K7IRN9)
  uridine + ATP = UMP + ADP + H(+) [RHEA:16825]
  cytidine + ATP = CMP + ADP + H(+) [RHEA:24674]
Step 1 of 3: uridine/cytidine kinase (EC 2.7.1.48). Genes: Uckl1_1 (LOXCUR_R00673, A0A7K7IPE9), Uck2 (LOXCUR_R00769, A0A7K7JA00)
  cytidine + ATP = CMP + ADP + H(+) [RHEA:24674]
  uridine + ATP = UMP + ADP + H(+) [RHEA:16825]
